Organism: Avicennia marina
Source: MapMan bin assignment (PLAZA 5.0)

Core components (6):
MSTRG.8966, MSTRG.23644, MSTRG.9438, MSTRG.4721, MSTRG.24444, MSTRG.22722

Accessory assembly components (8):
MSTRG.15643, MSTRG.27474, MSTRG.10211, MSTRG.22652, MSTRG.23338, MSTRG.13884, MSTRG.6190, MSTRG.11925

MapMan bin: Cellular respiration > oxidative phosphorylation > cytochrome c oxidase complex
Identifier: 2.4.5
Parent bin: Cellular respiration > oxidative phosphorylation
Child terms with annotated genes: Cellular respiration > oxidative phosphorylation > cytochrome c oxidase complex > core components (6); Cellular respiration > oxidative phosphorylation > cytochrome c oxidase complex > accessory assembly components (8)
